Organism: Homo sapiens
Evidence: text mining, prediction, high-throughput screens or automatic expansion of pathway diagrams; not curated as such by hand

Text-mined or predicted regulation:
- Transcription factors without a cited paper, each regulates transcription of [this gene product]: AR, CEBPA, EGR1, ETS1, TFAP2C [PAZAR, DoRothEA confidence D]; STAT1 [ARACNe-GTEx, PAZAR, DoRothEA confidence D]; TP53 [IntAct, DoRothEA confidence D]

Target: ACTR10
Identifier: Q9NZ32
Protein name: Actin-related protein 10